A KEGG organism pathway
Organism: Pseudochaenichthys georgianus (South Georgia icefish) (Eukaryotes > Animals > Fishes > other Teleostei)
Genes are placed on KEGG's reference pathway by orthology. The organism may not use every step.

Interactions and regulation (reference wiring, genes placed by orthology):
  hgs binds tsg101a.
  ppiaa/117455914 [PPIA]/117456241 [PPIA] binds tnpo3.
  tnpo3 binds cpsf6/117467132 [CPSF6_7].
  cpsf6/117467132 [CPSF6_7] binds tnpo3.
  tnpo3 binds ppiaa/117455914 [PPIA]/117456241 [PPIA].
  ran binds xpo1a/xpo1b.
  aff4 binds cdk9, ccnt1/ccnt2a/117460470 [CCNT] and mllt1a/mllt3.
  cdk9 phosphorylates nelfa/nelfb/nelfcd and supt4h1/supt5h.

Genes:
  furinb (117448469): furin (paired basic amino acid cleaving enzyme) b [K01349; EC 3.4.21.75]
  furina (117468297): furin (paired basic amino acid cleaving enzyme) a [K01349; EC 3.4.21.75]
  cdk9 (117456638): cyclin-dependent kinase 9 [K02211; EC 2.7.11.22, 2.7.11.23]
  ppiaa (117452789): LOW QUALITY PROTEIN: peptidyl-prolyl cis-trans isomerase A [K03767; EC 5.2.1.8]
  117455914: peptidyl-prolyl cis-trans isomerase-like [K03767; EC 5.2.1.8]
  117456241: peptidyl-prolyl cis-trans isomerase-like [K03767; EC 5.2.1.8]
  117462457: C-X-C chemokine receptor type 4-like [K04189]
  117466620: C-X-C chemokine receptor type 4-like [K04189]
  crebbpb (117450811): LOW QUALITY PROTEIN: histone lysine acetyltransferase CREBBP-like [K04498; EC 2.3.1.48]
  ep300b (117451045): histone acetyltransferase p300 isoform X1 [K04498; EC 2.3.1.48]
  ep300a (117464412): histone acetyltransferase p300 isoform X1 [K04498; EC 2.3.1.48]
  crebbpa (117466297): CREB-binding protein isoform X1 [K04498; EC 2.3.1.48]
  kat2a (117451116): histone acetyltransferase KAT2A [K06062; EC 2.3.1.48]
  kat2b (117455143): histone acetyltransferase KAT2B [K06062; EC 2.3.1.48]
  cd4-1 (117461231): CD4-1 molecule isoform X1 [K06454]
  ran (117453778): GTP-binding nuclear protein Ran [K07936]
  pin1 (117453952): peptidyl-prolyl cis-trans isomerase NIMA-interacting 1 [K09578; EC 5.2.1.8]
  map1sa (117445820): microtubule-associated protein 1 [K10429]
  map1ab (117447808): microtubule-associated protein 1 [K10429]
  map1b (117456265): microtubule-associated protein 1 [K10429]
  map1aa (117465111): microtubule-associated protein 1 [K10429]
  117467987: microtubule-associated protein 1 [K10429]
  smarcb1a (117453040): SWI/SNF-related matrix-associated actin-dependent regulator of chromatin subfamily B member 1-A [K11648]
  117456230: SWI/SNF-related matrix-associated actin-dependent regulator of chromatin subfamily B member 1-like [K11648]
  ranbp2 (117467103): E3 SUMO-protein ligase RanBP2 [K12172; EC 2.3.2.-]
  hgs (117451002): hepatocyte growth factor-regulated tyrosine kinase substrate isoform X1 [K12182]
  tsg101a (117448192): tumor susceptibility 101a [K12183]
  chmp4ba (117446502): charged multivesicular body protein 4b [K12194]
  117449819: charged multivesicular body protein 4c [K12194]
  117450127: charged multivesicular body protein 4c-like [K12194]
  117451269: charged multivesicular body protein 6-like [K12195]
  chmp6b (117464998): charged multivesicular body protein 6 [K12195]
  vps4a (117449757): LOW QUALITY PROTEIN: vacuolar protein sorting-associated protein 4A [K12196]
  vps4b (117462715): vacuolar protein sorting-associated protein 4B isoform X1 [K12196]
  pdcd6ip (117454980): programmed cell death 6-interacting protein isoform X1 [K12200]
  xpo1a (117450762): exportin-1 [K14290]
  xpo1b (117459560): exportin-1 isoform X1 [K14290]
  nup153 (117454998): nuclear pore complex protein Nup153 isoform X1 [K14296]
  117467132: cleavage and polyadenylation specificity factor subunit 6/7 [K14398]
  cpsf6 (117468363): cleavage and polyadenylation specificity factor subunit 6/7 [K14398]
  supt4h1 (117458852): transcription elongation factor SPT4 [K15171]
  supt5h (117440738): transcription elongation factor SPT5 [K15172]
  nelfa (117464096): negative elongation factor A [K15179]
  nelfb (117452893): negative elongation factor B [K15180]
  nelfcd (117446329): negative elongation factor C/D [K15181]
  aff4 (117458680): AF4/FMR2 family member 4 [K15185]
  mllt1a (117445684): protein ENL isoform X1 [K15187]
  mllt3 (117463767): protein AF-9 isoform X1 [K15187]
  ccnt1 (117449545): cyclin T [K15188]
  117460470: cyclin T [K15188]
  ccnt2a (117466678): cyclin T [K15188]
  tnpo3 (117441103): transportin-3 [K15436]
  bicd2b (117446465): protein bicaudal D homolog 2-like isoform X1 [K18739]
  bicd1a (117447865): protein bicaudal D homolog 1 isoform X1 [K18739]
  zgc:162200 (117449239): protein bicaudal D homolog 2 isoform X1 [K18739]
  117450136: LOW QUALITY PROTEIN: protein bicaudal D homolog 2-like [K18739]
  117468280: protein bicaudal D homolog 1-like isoform X1 [K18739]
  psip1a (117449337): PC4 and SFRS1-interacting protein [K25057]
  serinc5 (117452617): serine incorporator 5 [K25655]
  serinc3 (117446198): serine incorporator 1 [K25661]
  fez1 (117458155): fasciculation and elongation protein zeta-1 isoform X1 [K25663]
  mdfic (117439260): MyoD family inhibitor domain-containing protein [K27688]

Name of this pathway: Viral life cycle - HIV-1 - Pseudochaenichthys georgianus (South Georgia icefish)
KEGG pathway pgeo03250
Class: Genetic Information Processing > Information processing in viruses
